UDP-β-L-arabinose biosynthesis II (from β-L-arabinose)

Organism: Solanum pennellii
Source: SpennelliiCyc enzyme list, placed on PMN pathways by enzyme name (computationally predicted pathway/genome database)

Steps:
1. β-L-arabinopyranose + ATP => β-L-arabinose 1-phosphate + ADP + H+ (EC 2.7.1.46; L-ARABINOKINASE-RXN)
   enzyme: arabinose kinase, encoded by Sopen07g005900, Sopen08g022860, Sopen00g003660, Sopen00g003670
2. H+ + β-L-arabinose 1-phosphate + UTP => UDP-β-L-arabinopyranose + diphosphate (EC 2.7.7.37; RXN-7401)
   no enzyme is linked to this step in the database

Genes (4): Sopen07g005900, Sopen08g022860, Sopen00g003660, Sopen00g003670

Identifier: PWY-82
Synonyms: UDP-L-arabinose biosynthesis (salvage pathway)
Pathway class: UDP-sugar Biosynthesis
Evidence in the reference record: experimental
References: PMID 14426659, 10517829, 15326166

Summary (from the reference record of this pathway):
General Information: L-Arabinose, the 4-epimer of D-xylose, is a monosaccharide found primarily in plants. It is mainly present in cell wall polymers such as pectic (rhamnogalacturonan I, rhamnogalacturonan II) and hemicellulosic (xylan, xyloglucan) components, as well as in the glycosyl-moieties of proteins such as arabinogalactan proteins and extensions [PMID 10517829, 10640355]. Although little is known of the incorporation of arabinose into these polymers or the contribution of the arabinosyl-substituents to the functions of the wall polymers, it has been demonstrated that arabinose-containing polymers are derived from UDP-L-arabinose, the activated sugar used by arabinosyltransferases. The formation of UDP-L-arabinose occurs via two routes: a) a salvage pathway leading to the formation of UDP-L-arabinose from free arabinose (this pathway), and b) a de novo synthesis route involving the epimerisation of UDP-D-xylose by a UDP-D-xylose 4-epimerase (UDP-β-L-arabinose biosynthesis I (from UDP-α-D-xylose)). In plants, the primary role of the sugar salvage pathways is presumed to be in the recycling of sugars derived from the turnover of macromolecules such as polysaccharides, galactolipids and proteoglycans, which have sugar components. Key Notes on the Enzymes: Numerous bacterial, fungal, and mammalian sugar kinase genes have been isolated and have led to the identification of three evolutionarily distinct gene families: hexokinase, ribokinase and galactokinase families. In plants, few enzymes of the galactokinase have been described: both galactokinase and arabinokinase activities have been reported in cell-free preparations from seedlings of Phaseolus aureus [PMID 14426659, 165743]; additionally, the Arabidopsis thaliana ARA1 gene encoding an arabinose kinase (its activity was detected in crude extracts) has been cloned. The formation of UDP-L-arabinose at the end of the salvage pathway is achieved by a UDP-L-arabinose pyrophosphorylase. An enzyme with such activity has been purified from pea sprouts. This enzyme (USP for 'UDP-sugar pyrophosphorylase') was shown to have a broad range of monosaccharide substrates [PMID 15326166]. Important Note: In cell wall the majority of arabinose is in a furanose, not pyranose, configuration.
